1,6-anhydro-N-acetylmuramate degradation in Amycolatopsis cihanbeyliensis

Class: Amino-sugar metabolism. Proteins placed by automatic annotation (unreviewed entries).

Member: anhydro-N-acetylmuramic acid kinase (EC 2.7.1.170). Genes: anmK (FB471_2074, A0A542DGY6)
  1,6-anhydro-N-acetyl-beta-muramate + ATP + H2O = N-acetyl-D-muramate 6-phosphate + ADP + H(+) [RHEA:24952]
